# Protein homeostasis > ubiquitin-proteasome system > ubiquitin-fold protein deconjugation > ubiquitin deconjugation > OTU deubiquitinase activities > deubiquitinase (OTU3-4)

Organism: Brachypodium distachyon
Source: MapMan bin assignment (PLAZA 5.0)

Genes assigned to this bin (3):
- LOC100844305 (OTU domain-containing protein At3g57810)
- LOC100845275 (U-box domain-containing protein 45)
- LOC100846939 (OTU domain-containing protein At3g57810)

Identifier: 19.2.3.1.2.3
Parent bin: Protein homeostasis > ubiquitin-proteasome system > ubiquitin-fold protein deconjugation > ubiquitin deconjugation > OTU deubiquitinase activities
